Carbohydrate-active enzymes of one genome, by CAZy family (locus or protein name [GenBank protein]).
Glycoside Hydrolases (GH) in 53 proteins; GlycosylTransferases (GT) in 67 proteins; Carbohydrate Esterases (CE) in 2 proteins; Auxiliary Activitys (AA) in 6 proteins; Carbohydrate-Binding Modules (CBM) in 15 proteins

GH5
  H772_YJM972B00163 [AJP91925.1]
  H772_YJM972I00187 [AJR41460.1]
  H772_YJM972O00355 (Spr1) [AJT83384.1]
  H772_YJM972D00490 (Exg2) [AJU75653.1]
  H772_YJM972L05129 (Exg1) [AJV83418.1]
GH13
  H772_YJM972B00407 (Mal32) [AJP92162.1]
  H772_YJM972J00005 (Ima5) [AJR55728.1]
  H772_YJM972O00005 (Ima2) [AJT83069.1]
GH13+GH133
  H772_YJM972P00280 (Gdb1) [AJW26293.1]
GH15
  H772_YJM972I00081 (Sga1) [AJR41364.1]
GH16
  H772_YJM972G00402 (Skn1) [AJR88606.1]
  H772_YJM972G00454 (Crh1) [AJR88650.1]
  H772_YJM972P00253 (Kre6) [AJW26268.1]
GH17
  H772_YJM972G00546 (Bgl2) [AJR88736.1]
  H772_YJM972G00543 (Scw4) [AJR88733.1]
  H772_YJM972G00230 (Scw11) [AJR88450.1]
  H772_YJM972M00464 (Scw10) [AJS73099.1]
GH18
  H772_YJM972D00582 (Cts2) [AJU75738.1]
GH18+CBM19
  H772_YJM972L05116 (Cts1) [AJV83405.1]
GH28
  H772_YJM972J00365 (Pgu1) [AJR56052.1]
GH31
  H772_YJM972B00335 (Rot2) [AJP92092.1]
GH32
  H772_YJM972I00014 (Suc2) [AJR41301.1]
GH37
  H772_YJM972B00108 (Nth2) [AJP91875.1]
  H772_YJM972D00236 (Nth1) [AJU75415.1]
GH38
  H772_YJM972G00105 (Ams1) [AJR88339.1]
GH47
  H772_YJM972J00344 (Mns1) [AJR56032.1]
  H772_YJM972H00268 (Mnl1) [AJU32717.1]
  H772_YJM972L00117 (Mnl2) [AJV83215.1]
GH63
  H772_YJM972G00231 (Cwh41) [AJR88451.1]
GH65
  H772_YJM972P00160 (Ath1) [AJW26184.1]
GH72
  H772_YJM972M00367 (Gas3) [AJS73007.1]
  H772_YJM972O00133 (Gas5) [AJT83184.1]
  H772_YJM972O00029 (Gas4) [AJT83091.1]
GH72+CBM43
  H772_YJM972M00466 (Gas1) [AJS73101.1]
  H772_YJM972L05174 (Gas2) [AJV83453.1]
GH76
  H772_YJM972K00176 (Dcw1) [AJS37614.1]
  H772_YJM972M00391 (Dfg5) [AJS73031.1]
GH81
  H772_YJM972N00398 (Dse4) [AJT11162.1]
  H772_YJM972L00197 (Acf2) [AJV83290.1]
GH132
  H772_YJM972I00055 (Sim1) [AJR41341.1]
  H772_YJM972J00097 (Nca3) [AJR55815.1]
  H772_YJM972K00266 (Uth1) [AJS37696.1]
  H772_YJM972N00259 (Sun4) [AJT11041.1]
  H772_YJM972M00399 [AJS73038.1]
GHnc
  H772_YJM972B00186 (Ecm33) [AJP91947.1]
  H772_YJM972C00024 (Sps22) [AJQ37275.1]
  H772_YJM972M00347 [AJS72988.1]
  H772_YJM972D00727 (Sps2) [AJU75877.1]
  H772_YJM972D00290 (Pst1) [AJU75464.1]
GT1
  H772_YJM972B00179 (Alg14) [AJP91940.1]
  H772_YJM972G00211 (Alg13) [AJR88434.1]
  H772_YJM972L05025 (Atg26) [AJV83321.1]
GT2
  H772_YJM972B00129 (Chs3) [AJP91895.1]
  H772_YJM972B00144 (Chs2) [AJP91908.1]
  H772_YJM972N00136 (Chs1) [AJT10921.1]
  H772_YJM972H00453 (Alg5) [AJU32342.1]
  H772_YJM972P00279 (Dpm1) [AJW26292.1]
GT3
  H772_YJM972F00081 (Gsy1) [AJU37910.1]
  H772_YJM972L05089 (Gsy2) [AJV83379.1]
GT4
  H772_YJM972G00193 (Alg2) [AJR88419.1]
  H772_YJM972N00276 (Alg11) [AJT11056.1]
  H772_YJM972H00505 (Spt14) [AJU32392.1]
GT8
  H772_YJM972J00076 (Glg2) [AJR55794.1]
  H772_YJM972O00481 (Gnt1) [AJT83501.1]
GT15
  H772_YJM972B00313 (Ktr3) [AJP92072.1]
  H772_YJM972B00305 (Ktr4) [AJP92064.1]
  H772_YJM972I00096 (Ktr7) [AJR41377.1]
  H772_YJM972J00074 (Yur1) [AJR55792.1]
  H772_YJM972K00284 (Ktr2) [AJS37713.1]
  H772_YJM972N00299 (Ktr5) [AJT11074.1]
  H772_YJM972O00266 (Ktr1) [AJT83303.1]
  H772_YJM972D00690 (Kre2) [AJU75842.1]
  H772_YJM972P00083 (Ktr6) [AJW26112.1]
GT20
  H772_YJM972B00233 (Tps1) [AJP91992.1]
  H772_YJM972M00417 (Tps3) [AJS73054.1]
  H772_YJM972M00034 (Tsl1) [AJS72707.1]
  H772_YJM972D00311 (Tps2) [AJU75483.1]
GT22
  H772_YJM972G00117 (Gpi10) [AJR88351.1]
  H772_YJM972N00113 (Alg9) [AJT10898.1]
  H772_YJM972N00358 (Alg12) [AJT11126.1]
  H772_YJM972O00313 (Smp3) [AJT83345.1]
GT24
  H772_YJM972O00494 (Kre5) [AJT83514.1]
GT32
  H772_YJM972B00267 (Csh1) [AJP92026.1]
  H772_YJM972J00290 (Hoc1) [AJR55983.1]
  H772_YJM972G00220 (Och1) [AJR88441.1]
  H772_YJM972P00079 (Sur1) [AJW26109.1]
GT33
  H772_YJM972B00219 (Alg1) [AJP91978.1]
GT34
  H772_YJM972J00033 (Mnn11) [AJR55754.1]
  H772_YJM972D00474 (Mnn10) [AJU75637.1]
GT35
  H772_YJM972P00256 (Gph1) [AJW26270.1]
GT39
  H772_YJM972A00044 (Pmt2) [AJO94110.1]
  H772_YJM972J00357 (Pmt4) [AJR56045.1]
  H772_YJM972G00464 (Pmt6) [AJR88659.1]
  H772_YJM972O00482 (Pmt3) [AJT83502.1]
  H772_YJM972D00146 (Pmt5) [AJU75332.1]
  H772_YJM972D00145 (Pmt1) [AJU75331.1]
  H772_YJM972D00534 [AJU75693.1]
GT48
  H772_YJM972G00290 (Gsc2) [AJR88506.1]
  H772_YJM972M00465 (Fks3) [AJS73100.1]
  H772_YJM972L05173 (Fks1) [AJV83452.1]
GT50
  H772_YJM972J00233 (Gpi14) [AJR55933.1]
GT57
  H772_YJM972O00234 (Alg8) [AJT83273.1]
  H772_YJM972O00167 (Alg6) [AJT83214.1]
GT58
  H772_YJM972B00026 (Alg3) [AJP91797.1]
GT59
  H772_YJM972G00494 (Die2) [AJR88685.1]
GT62
  H772_YJM972M00017 (Van1) [AJS72692.1]
  H772_YJM972E00039 (Anp1) [AJU40431.1]
  H772_YJM972P00086 (Mnn9) [AJW26115.1]
GT66
  H772_YJM972G00235 (Stt3) [AJR88455.1]
GT71
  H772_YJM972B00121 (Mnn2) [AJP91887.1]
  H772_YJM972I00164 (Mnt3) [AJR41439.1]
  H772_YJM972J00030 (Mnn5) [AJR55751.1]
  H772_YJM972G00005 (Mnt2) [AJR88245.1]
  H772_YJM972N00391 (Mnt4) [AJT11156.1]
  H772_YJM972E00079 (Mnn1) [AJU40464.1]
GT76
  H772_YJM972B00111 (Gpi18) [AJP91878.1]
CE4
  H772_YJM972L05137 (Cda1) [AJV83424.1]
  H772_YJM972L05139 (Cda2) [AJV83426.1]
AA1
  H772_YJM972M00201 (Fet3) [AJS72852.1]
  H772_YJM972F00019 (Fet5) [AJU37859.1]
  H772_YJM972D00712 (Gmc1) [AJU75864.1]
AA6
  H772_YJM972B00158 (Rfs1) [AJP91921.1]
  H772_YJM972C00069 (Ycp4) [AJQ37317.1]
  H772_YJM972D00265 (Pst2) [AJU75442.1]
CBM18+GH16
  H772_YJM972E00035 (Utr2) [AJU40427.1]
  H772_YJM972L05047 (Crr1) [AJV83343.1]
CBM21
  H772_YJM972I00133 (Pig2) [AJR41411.1]
  H772_YJM972E00143 (Gip2) [AJU40524.1]
  H772_YJM972O00342 (Gac1) [AJT83373.1]
  H772_YJM972L05105 (Pig1) [AJV83394.1]
CBM48
  H772_YJM972G00052 (Sip2) [AJR88291.1]
  H772_YJM972N00153 (Mdg1) [AJT10938.1]
  H772_YJM972H00494 (Uip4) [AJU32382.1]
  H772_YJM972H00208 (Crp1) [AJU32660.1]
  H772_YJM972E00111 (Gal83) [AJU40493.1]
CBM48+GH13
  H772_YJM972E00068 (Glc3) [AJU40455.1]

Together, these records describe Saccharomyces cerevisiae YJM972.